Terpenoid backbone biosynthesis in Staphylococcus xylosus ERR2221131
Subsystem of AGORA2 Staphylococcus xylosus ERR2221131, a genome-scale metabolic model of Staphylococcus xylosus ERR2221131, version 2.01. It holds 7 reactions and 4 genes.

reaction | equation | compartment | EC | gene rule | PMID
geranylgeranyltranstransferase | 2-trans,6-trans,10-trans-geranylgeranyl diphosphate(3-) + Isopentenyl diphosphate => all-trans-Pentaprenyl diphosphate + Diphosphate | cytosol | 2.5.1.81 | ERR2221131.contigs.RAST.CDS.1711 or ERR2221131.contigs.RAST.CDS.1709 | -
trans-pentaprenyltranstransferase | Isopentenyl diphosphate + all-trans-Pentaprenyl diphosphate => all-trans-Hexaprenyl diphosphate + Diphosphate | cytosol | 2.5.1.90 | ERR2221131.contigs.RAST.CDS.1711 or ERR2221131.contigs.RAST.CDS.1709 | -
trans-hexaprenyltranstransferase | all-trans-Hexaprenyl diphosphate + Isopentenyl diphosphate => all-trans-Heptaprenyl diphosphate + Diphosphate | cytosol | 2.5.1.30 | ERR2221131.contigs.RAST.CDS.1709 and ERR2221131.contigs.RAST.CDS.1711 | -
all-trans-Heptaprenyltransferase | all-trans-Heptaprenyl diphosphate + Isopentenyl diphosphate => all-trans-Octaprenyl diphosphate + Diphosphate | cytosol | 2.5.1.90 | - | -
2-C-methyl-D-erythritol 4-phosphate cytidylyltransferase | 2-C-methyl-D-erythritol 4-phosphate + CTP + proton => 4-(cytidine 5-diphospho)-2-C-methyl-D-erythritol + Diphosphate | cytosol | 2.7.7.60 | ERR2221131.contigs.RAST.CDS.1543 | -
4-(cytidine 5-diphospho)-2-C-methyl-D-erythritol kinase | 4-(cytidine 5-diphospho)-2-C-methyl-D-erythritol + ATP => 2-phospho-4-(cytidine 5-diphospho)-2-C-methyl-D-erythritol + ADP + proton | cytosol | 2.7.1.148 | ERR2221131.contigs.RAST.CDS.271 | -
prenyl transferase | Farnesyl diphosphate + 4 Isopentenyl diphosphate => all-trans-Heptaprenyl diphosphate + 4 Diphosphate | cytosol | 2.5.1.30 | - | -

Genes: ERR2221131.contigs.RAST.CDS.271, ERR2221131.contigs.RAST.CDS.1711, ERR2221131.contigs.RAST.CDS.1709, ERR2221131.contigs.RAST.CDS.1543